Organism: Panicum hallii
Source: MapMan bin assignment (PLAZA 5.0)

Genes assigned to this bin (1):
- Pahal.5G188200

MapMan bin: Solute transport > channels > calcium-dependent anion channel (Ca-ClC)
Identifier: 24.3.14
Parent bin: Solute transport > channels
